MapMan bin: Lipid metabolism > glycerolipid biosynthesis > triacylglycerol > acyl-CoA:diacylglycerol acyltransferase activities > acyl-CoA:diacylglycerol acyltransferase (DGAT2)
Species: Musa acuminata
Database: MapMan bin assignment (PLAZA 5.0)
Identifier: 5.2.3.1.2
Parent bin: Lipid metabolism > glycerolipid biosynthesis > triacylglycerol > acyl-CoA:diacylglycerol acyltransferase activities

Genes assigned to this bin (2):
- Ma05_g26140
- Ma09_g18750
